A KEGG organism pathway
Organism: Azospirillum thermophilum (Prokaryotes > Bacteria > Alphaproteobacteria > Azospirillum)
Derived from the reference map by orthology, which does not show that the pathway is active here.

Reaction sequence 1
1) UDP-glucose => UDP-glucuronate. UDP-glucose + H2O + 2 NAD+ <=> UDP-glucuronate + 2 NADH + 2 H+ (R00286, EC 1.1.1.22). Catalysed by UDPglucose 6-dehydrogenase: DEW08_02905, DEW08_30160.
2) UDP-glucuronate <=> UDP-D-galacturonate (R01385, EC 5.1.3.6). Catalysed by UDP-glucuronate 4-epimerase: DEW08_11730.

Further reactions
L-Gulonate <=> L-Gulono-1,4-lactone. L-Gulono-1,4-lactone + H2O <=> L-Gulonate (R02933, EC 3.1.1.17). Catalysed by gluconolactonase: DEW08_22040.
GDP-mannose <=> GDP-L-galactose (R00889, EC 5.1.3.18). Catalysed by GDP-D-mannose 3', 5'-epimerase: DEW08_20665.
L-Galactose => L-Galactono-1,4-lactone. L-Galactose + NAD+ <=> L-Galactono-1,4-lactone + NADH + H+ (R07675, EC 1.1.1.122). Catalysed by D-threo-aldose 1-dehydrogenase: DEW08_03005, DEW08_24400.
D-Glucuronolactone <=> D-Glucarate. D-Glucuronolactone + NAD+ + 2 H2O <=> D-Glucarate + NADH + H+ (R02957, EC 1.2.1.3). Catalysed by aldehyde dehydrogenase (NAD+): DEW08_02340, DEW08_23235.
2,5-Dioxopentanoate <=> 2-Oxoglutarate. 2,5-Dioxopentanoate + NADP+ + H2O <=> 2-Oxoglutarate + NADPH + H+ (R00264, EC 1.2.1.26, 1.2.1.3). Catalysed by aldehyde dehydrogenase (NAD+): DEW08_02340, DEW08_23235; 2,5-dioxopentanoate dehydrogenase: DEW08_22005.
2-Dehydro-3-deoxy-L-arabinonate <=> 2,5-Dioxopentanoate. 2-Dehydro-3-deoxy-L-arabinonate <=> 2,5-Dioxopentanoate + H2O (R02278, EC 4.2.1.43). Catalysed by 2-keto-3-deoxy-L-arabinonate dehydratase: DEW08_22000.
GDP-mannose <=> GDP-L-gulose (R07672, EC 5.1.3.18). Catalysed by GDP-D-mannose 3', 5'-epimerase: DEW08_20665.
GDP-L-gulose <=> GDP-L-galactose (R07673, EC 5.1.3.-). Catalysed by GDP-D-mannose 3', 5'-epimerase: DEW08_20665.

Name of this pathway: Ascorbate and aldarate metabolism - Azospirillum thermophilum
KEGG pathway azz00053
Class: Metabolism > Carbohydrate metabolism

Modules complete in this genome
UDP-GlcA/GalA biosynthesis, UDP-Glc => UDP-GlcA => UDP-GalA (M00999)
